RNA biosynthesis > transcriptional regulation > transcription factor (ULT)
Cardamine hirsuta, MapMan bin assignment (PLAZA 5.0)

Identifier: 15.5.42
Parent bin: RNA biosynthesis > transcriptional regulation

Genes assigned to this bin (2):
- CARHR235900
- CARHR111530
